DTDP-L-rhamnose biosynthesis in Mycobacterium palustre

Class: Carbohydrate biosynthesis. Proteins placed by automatic annotation (unreviewed entries).

Member: dTDP-4-dehydrorhamnose 3,5-epimerase (EC 5.1.3.13). Genes: AWC19_19510 (A0A1X1Z4I2), AWC19_12725 (A0A1X1ZHB7)
  dTDP-4-dehydro-6-deoxy-alpha-D-glucose = dTDP-4-dehydro-beta-L-rhamnose [RHEA:16969]
Other members. Genes: AWC19_16600 (A0A1X1Z8F1)
